Pathway: glycogen degradation pathway
Species: Rattus rattus
Database: Rat Genome Database Pathway Ontology annotations
Description: Those metabolic reactions involved in the breakdown of glycogen to glucose-6-phosphate. Glucose-6-phosphate can then be dephosphorylated to glucose or it can be utilized via glycolysis for energy production; an alternative pathway of G6P utilization is the oxidative phase of the pentose phosphate shunt. A small percentage of glucose-6-phosphate can be converted to hexosamines.
Identifier: PW:0000534
Parent terms: is a glycogen metabolic pathway; is a glucose biosynthesis pathway
Evidence codes: ISO sequence orthology

Genes annotated directly (22):
- Agl (amylo-alpha-1,6-glucosidase and 4-alpha-glucanotransferase): ISO PMID:11766064
- Calm2 (calmodulin 2): ISO PMID:10487978
- Calm3 (calmodulin 3): ISO PMID:10487978
- Pgm1 (phosphoglucomutase 1): ISO PMID:9549096
- Pgm2 (phosphoglucomutase 2): ISO PMID:9549096
- Pgm3 (phosphoglucomutase 3): ISO PMID:9549096
- Phka1 (phosphorylase kinase regulatory subunit alpha 1): ISO PMID:10487978
- Phka2 (phosphorylase kinase regulatory subunit alpha 2): ISO PMID:10487978
- Phkb (phosphorylase kinase regulatory subunit beta): ISO PMID:10487978
- Phkg1 (phosphorylase kinase catalytic subunit gamma 1): ISO PMID:10487978
- Phkg2 (phosphorylase kinase catalytic subunit gamma 2): ISO PMID:10487978
- Ppp1ca (protein phosphatase 1 catalytic subunit alpha): ISO PMID:14715909; ISO PMID:7720853
- Ppp1cb (protein phosphatase 1 catalytic subunit beta): ISO PMID:14715909; ISO PMID:7720853
- Ppp1cc (protein phosphatase 1 catalytic subunit gamma): ISO PMID:14715909
- Ppp1r3a (protein phosphatase 1 regulatory subunit 3A): ISO PMID:14715909
- Ppp1r3b (protein phosphatase 1 regulatory subunit 3B): ISO PMID:11716774; ISO PMID:14715909
- Ppp1r3c (protein phosphatase 1 regulatory subunit 3C): ISO PMID:11716774
- Ppp1r3d (protein phosphatase 1 regulatory subunit 3D): ISO PMID:11716774
- Ppp1r3e (protein phosphatase 1 regulatory subunit 3E): ISO PMID:15752363
- Pygb (glycogen phosphorylase B): ISO PMID:11340058
- Pygl (glycogen phosphorylase L): ISO PMID:11340058; ISO PMID:15138155
- Pygm (glycogen phosphorylase, muscle associated): ISO PMID:11340058; ISO PMID:11692172
